Folate biosynthesis in unclassified Candidatus Gastranaerophilales (metagenomic species pangenome msp_1835)
Subsystem of Gut microbiome atlas model msp_1835, a genome-scale metabolic model of unclassified Candidatus Gastranaerophilales (metagenomic species pangenome msp_1835). It holds 13 reactions.
The model file names no subsystems; reactions are grouped by the subsystem or pathway that their identifiers have in BiGG, VMH, KEGG or MetaCyc, so a group may be only a fragment of its pathway.

reaction | equation | compartment | EC | gene rule | PMID
rxn00302: GTP 7,8-8,9-dihydrolase | H2O + GTP => Formamidopyrimidine nucleoside triphosphate | cytosol | 3.5.4.16 | - | -
rxn03419: Formamidopyrimidine nucleoside triphosphate 7,8-8,9-dihydrolase | H2O + Formamidopyrimidine nucleoside triphosphate <=> Formate + H+ + 2,5-Diaminopyrimidine nucleoside triphosphate | cytosol | 3.5.4.16 | - | -
rxn03421: GTP 7,8-8,9-dihydrolase | 2,5-Diaminopyrimidine nucleoside triphosphate <=> 2,5-Diamino-6-(5'-triphosphoryl-3',4'-trihydroxy-2'-oxopentyl)- amino-4-oxopyrimidine | cytosol | 3.5.4.16, 6.-.-.- | - | -
rxn03174: 2-Amino-4-hydroxy-6-(erythro-1,2,3-trihydroxypropyl) | 2,5-Diamino-6-(5'-triphosphoryl-3',4'-trihydroxy-2'-oxopentyl)- amino-4-oxopyrimidine => H2O + 7,8-Dihydroneopterin 3'-triphosphate | cytosol | 3.5.4.16 | - | -
rxn02986: 2-Amino-4-hydroxy-6-(erythro-1,2,3-trihydroxypropyl) | 7,8-Dihydroneopterin 3'-triphosphate <=> H+ + Triphosphate + 6-Pyruvoyltetrahydropterin | cytosol | 4.2.3.12 | - | -
rxn03167: 2-Amino-4-hydroxy-6-(erythro-1,2,3-trihydroxypropyl) | 3 H2O + 7,8-Dihydroneopterin 3'-triphosphate => 3 Phosphate + 3 H+ + Dihydroneopterin | cytosol | 3.1.3.1 | - | -
rxn01257: chorismate:L-glutamine aminotransferase | L-Glutamine + Chorismate => L-Glutamate + ADC | cytosol | 2.6.1.85 | - | -
rxn00689: Tetrahydrofolate:L-glutamate gamma-ligase (ADP-forming) | ATP + L-Glutamate + Tetrahydrofolate => ADP + Phosphate + H+ + THF-L-glutamate | cytosol | 6.3.2.17 | - | -
rxn01603: 7,8-dihydropteroate:L-glutamate ligase (ADP-forming) | ATP + L-Glutamate + Dihydropteroate => ADP + Phosphate + H+ + Dihydrofolate | cytosol | 6.3.2.12, 6.3.2.17 | - | -
rxn03841: 4-amino-4-deoxychorismate pyruvate-lyase | ADC => Pyruvate + H+ + ABEE | cytosol | 4.1.3.38 | - | -
rxn02200: 2-Amino-4-hydroxy-6-hydroxymethyl-7,8-dihydropteridine:4- | ABEE + 6-hydroxymethyl dihydropterin => H2O + Dihydropteroate | cytosol | 2.5.1.15 | - | -
rxn02201: 2-Amino-4-hydroxy-6-hydroxymethyl-7,8-dihydropteridine- | ABEE + 2-Amino-4-hydroxy-6-hydroxymethyl-7-8-dihydropteridinediphosphate => PPi + Dihydropteroate | cytosol | 2.5.1.15 | - | -
rxn02503: ATP:2-amino-4-hydroxy-6-hydroxymethyl-7,8-dihydropteridine | ATP + 6-hydroxymethyl dihydropterin => AMP + 2-Amino-4-hydroxy-6-hydroxymethyl-7-8-dihydropteridinediphosphate | cytosol | 2.7.6.3 | - | -